One subsystem of AGORA2 Arcanobacterium haemolyticum DSM 20595, a genome-scale metabolic model of Arcanobacterium haemolyticum DSM 20595, version 2.01: 10 reactions and 8 genes.

1. N-Acetylglucosamine 2-Epimerase, EC 5.1.3.8
   N-acetyl-D-glucosamine <-> N-acetyl-D-mannosamine  (cytosol)
   Genes: g.2746.peg.1052

2. N-acetylmannosamine 6-phosphate epimerase, EC 5.1.3.9
   N-acetyl-D-mannosamine 6-phosphate(2-) <-> N-acetyl-D-glucosamine 6-phosphate(2-)  (cytosol)
   Genes: g.2746.peg.1180

3. N-Acetylglucosamine-6-Phosphate Deacetylase, EC 3.5.1.25
   N-acetyl-D-glucosamine 6-phosphate(2-) + H2O -> Acetate + D-Glucosamine 6-phosphate  (cytosol)
   Genes: g.2746.peg.1149

4. Glucosamine-6-Phosphate Deaminase, EC 3.5.99.6
   D-Glucosamine 6-phosphate + H2O -> D-Fructose 6-phosphate + Ammonium  (cytosol)
   Genes: g.2746.peg.1270

5. Glutamine-Fructose-6-Phosphate Transaminase, EC 2.6.1.16
   D-Fructose 6-phosphate + L-glutamine -> D-Glucosamine 6-phosphate + L-glutamate  (cytosol)
   Genes: 644284.3.1304.peg

6. UDP-N-Acetylglucosamine Diphosphorylase, EC 2.7.7.23
   N-Acetyl-D-glucosamine 1-phosphate + H+ + UTP -> Diphosphate + UDP-N-acetyl-alpha-D-glucosamine(2-)  (cytosol)
   Genes: 644284.3.1481_5_4.peg

7. UDP-N-acetylglucosamine 2-epimerase, EC 5.1.3.14
   UDP-N-acetyl-alpha-D-glucosamine(2-) <-> UDP-N-acetyl-D-mannosamine  (cytosol)

8. beta-1,4-N-acetylmannosaminyltransferase, EC 2.4.1.187
   UDP-N-acetyl-D-mannosamine + Undecaprenyl diphospho N-acetyl-glucosamine <-> N-Acetyl-beta-D-mannosaminyl-1,4-N-acetyl-D- glucosaminyldiphosphoundecaprenol + H+ + UDP  (cytosol)

9. UDP-N-Acetylglucosamine 4-Epimerase, EC 5.1.3.7
   UDP-N-acetyl-alpha-D-glucosamine(2-) <-> UDP-N-acetyl-D-galactosamine(2-)  (cytosol)
   Genes: g.2746.peg.64

10. UDP-N-acetylglucosamine 1-carboxyvinyltransferase (EC 2.5.1.7)
   Phosphoenolpyruvate + UDP-N-acetyl-alpha-D-glucosamine(2-) <-> phosphate + UDP-N-acetyl-3-O-(1-carboxyvinyl)-D-glucosamine  (cytosol)
   Genes: g.2746.peg.881

Subsystem: Aminosugar metabolism